# Coenzyme metabolism > iron-sulfur cluster assembly machinery > mitochondrial ISC system > assembly phase > assembly factor (ISD11)

Organism: Brachypodium distachyon
Source: MapMan bin assignment (PLAZA 5.0)

Genes assigned to this bin (2):
- LOC100829427 (LYR motif-containing protein 4)
- LOC100833210 (LYR motif-containing protein 4)

Identifier: 7.11.2.1.4
Parent bin: Coenzyme metabolism > iron-sulfur cluster assembly machinery > mitochondrial ISC system > assembly phase
